A KEGG organism pathway
Organism: Rufibacter radiotolerans (Prokaryotes > Bacteria > Bacteroidota > Rufibacter)
The steps and any description are KEGG's general ones. This genome's genes are matched to them by orthology.
Only part of this genome's gene assignments is listed here.

[Genes]
* TH63_16240: RNA polymerase sigma54 factor [K03092]

This pathway is Flagellar assembly - Rufibacter radiotolerans.
KEGG pathway ruf02040
Class: Cellular Processes > Cell motility
